Organism: Gordonia namibiensis NBRC 108229. Proteins placed by automatic annotation (unreviewed entries).

Other members. Genes: efp (GONAM_12_00760, K6WL44)

Pathway: polypeptide chain elongation (protein biosynthesis) in Gordonia namibiensis NBRC 108229.
